# RNA degradation - Isoptericola dokdonensis
KEGG pathway ido03018
Organism: Isoptericola dokdonensis (Prokaryotes > Bacteria > Actinomycetota > Isoptericola)
Derived from the reference map by orthology, which does not show that the pathway is active here.
Class: Genetic Information Processing > Folding, sorting and degradation

## Genes
rng (I598_0151): Ribonuclease G [K08300; EC 3.1.26.12]
eno (I598_3230): Enolase [K01689; EC 4.2.1.11]
pnp (I598_1043): Polyribonucleotide nucleotidyltransferase [K00962; EC 2.7.7.8]
deaD_1 (I598_0610): ATP-dependent RNA helicase DeaD [K05592; EC 5.6.2.7]
recQ (I598_0950): ATP-dependent DNA helicase RecQ [K03654; EC 5.6.2.4]
I598_3417: hypothetical protein [K03628]
I598_1026: Putative ribonuclease J [K12574; EC 3.1.-.-]
dnaK (I598_2843): Chaperone protein DnaK [K04043]
groL1 (I598_3063): 60 kDa chaperonin 1 [K04077; EC 5.6.1.7]
ppk (I598_1983): Polyphosphate kinase [K00937; EC 2.7.4.1]
cca (I598_2522): CCA-adding enzyme [K00974; EC 2.7.7.72, 3.1.3.-, 3.1.4.-]
